Lipoate biosynthesis in Kosmotoga olearia TBF 19.5.1

Genome GCF_000023325.1 (Thermotogota); 1 of 3 orthologous groups present.

- LplA, Lipoate-protein ligase A (COG0095; EC 6.3.1.20): KOLE_RS02440 (WP_012744987.1, 280 aa)
Not found in this genome: LipA (COG0320), LipB (COG0321)
